MapMan bin: Protein homeostasis > proteolysis > threonine-type peptidase activities > T3-class gamma-glutamyl transpeptidase (GGT)
Species: Digitaria exilis
Database: MapMan bin assignment (PLAZA 5.0)
Identifier: 19.4.4.1
Parent bin: Protein homeostasis > proteolysis > threonine-type peptidase activities

Genes assigned to this bin (4):
Dexi5A01G0006390, Dexi5B01G0006900, Dexi7A01G0008630, Dexi7B01G0009470
